A KEGG organism pathway
Organism: Enterobacter huaxiensis (Prokaryotes > Bacteria > Enterobacteria > Enterobacter)
The steps and any description are KEGG's general ones. This genome's genes are matched to them by orthology.

Reactions:
* di-trans,poly-cis-Undecaprenyl diphosphate => di-trans,poly-cis-Undecaprenyl phosphate. di-trans,poly-cis-Undecaprenyl diphosphate + H2O <=> di-trans,poly-cis-Undecaprenyl phosphate + Orthophosphate (R05627, EC 3.6.1.27). Catalysed by undecaprenyl-diphosphatase: D5067_0003360; undecaprenyl-diphosphatase: ybjG (D5067_0015655).
* UDP-N-acetyl-D-glucosamine + di-trans,poly-cis-Undecaprenyl phosphate => N-Acetyl-alpha-D-glucosaminyl-diphospho-ditrans,octacis-undecaprenol. UDP-N-acetyl-D-glucosamine + di-trans,poly-cis-Undecaprenyl phosphate <=> N-Acetyl-alpha-D-glucosaminyl-diphospho-ditrans,octacis-undecaprenol + UMP (R12859, EC 2.7.8.33). Catalysed by UDP-GlcNAc:undecaprenyl-phosphate/decaprenyl-phosphate GlcNAc-1-phosphate transferase: wecA (D5067_0000800).

The pathway described above: Teichoic acid biosynthesis - Enterobacter huaxiensis
KEGG pathway ehu00552
Class: Metabolism > Glycan biosynthesis and metabolism
